Glycosaminoglycan degradation
Organism: Canis familiaris. WikiPathways WP4815.
This pathway was inferred from Homo sapiens pathway WP4815.gpml (WP4815_r141835) with a 91.0% conversion rate.
Classified as: mucopolysaccharidosis type IIIB; mucopolysaccharidosis VI; mucopolysaccharidosis Ih; mucopolysaccharidosis II; mucopolysaccharidosis III; mucopolysaccharidosis IV; mucopolysaccharidosis I; classic metabolic pathway; mucopolysaccharidosis; glycosaminoglycan degradation pathway

Taken from KEGG: Glycosaminoglycan degradation - Homo sapiens (human).

Some genes such as NAGZ could not be found, these have been left on the diagram as unannotated GeneProducts.

Linked with a dotted arrow to the GeneProduct nodes are diseases caused by mutation in the respective gene.

How the pathway is wired (the order is not curated; it follows the arrows of the diagram):
1. Heparan sulfate biosynthesis -> Heparan sulfate (dashed line)
2. Heparan sulfate => (GlcA)2 (GlcN)1 (GlcNAc)1 (LIdoA)1 (S)4 (catalysed by (HPSE, HPSE2))
3. (GlcA)2 (GlcN)1 (GlcNAc)1 (LIdoA)1 (S)4 => (GlcA)2 (GlcN)1 (GlcNAc)1 (LIdoA)1 (S)3 (catalysed by IDS)
4. (GlcA)2 (GlcN)1 (GlcNAc)1 (LIdoA)1 (S)3 => (GlcA)2 (GlcN)1 (GlcNAc)1 (S)3 (catalysed by IDUA)
5. (GlcA)2 (GlcN)1 (GlcNAc)1 (S)3 => (GlcA)2 (GlcN)1 (GlcNAc)1 (S)2 (catalysed by SGSH)
6. (GlcA)2 (GlcN)1 (GlcNAc)1 (S)2 => (GlcA)2 (GlcNAc)2 (S)2 (catalysed by HGSNAT)
7. (GlcA)2 (GlcNAc)2 (S)2 => (GlcA)2 (GlcNAc)1 (S)2 (catalysed by NAGLU)
8. (GlcA)2 (GlcNAc)1 (S)2 => (GlcA)2 (GlcNAc)1 (S)1 (catalysed by GeneProduct)
9. (GlcA)2 (GlcNAc)1 (S)1 => (GlcA)1 (GlcNAc)1 (S)1 (catalysed by GUSB)
10. (GlcA)1 (GlcNAc)1 (S)1 => (GlcA)1 (GlcNAc)1 (catalysed by GNS)
11. Keratan sulfate biosynthesis -> Keratan sulfate (dashed line)
12. Keratan sulfate => (Gal)2 (GlcNAc)2 (S)3 (catalysed by GeneProduct)
13. (Gal)2 (GlcNAc)2 (S)3 => (Gal)2 (GlcNAc)2 (S)2 (catalysed by GALNS)
14. (Gal)2 (GlcNAc)2 (S)2 => (Gal)1 (GlcNAc)2 (S)2 (catalysed by GLB1)
15. (Gal)1 (GlcNAc)2 (S)2 => (Gal)1 (GlcNAc)2 (S)1 (catalysed by GNS)
16. (Gal)1 (GlcNAc)2 (S)2 => (Gal)1 (GlcNAc)1 (S)1 (catalysed by (HEXA, HEXB))
17. (Gal)1 (GlcNAc)2 (S)1 => (Gal)1 (GlcNAc)1 (S)1 (catalysed by (HEXA, HEXB))
18. Chondroitin sulfate biosynthesis -> Dermatan sulfate (dashed line)
19. Chondroitin sulfate biosynthesis -> Chondroitin sulfate (dashed line)
20. Dermatan sulfate => (GalNAc)2 (GlcA)1 (LIdoA)1 (S)3
21. (GalNAc)2 (GlcA)1 (LIdoA)1 (S)3 => (GalNAc)2 (GlcA)1 (LIdoA)1 (S)2 (catalysed by IDS)
22. (GalNAc)2 (GlcA)1 (LIdoA)1 (S)2 => (GalNAc)2 (GlcA)1 (S)2 (catalysed by IDUA)
23. (GalNAc)2 (GlcA)1 (S)2 => (GalNAc)2 (GlcA)1 (S)1 (catalysed by ARSB)
24. (GalNAc)2 (GlcA)1 (S)2 => (GalNAc)1 (GlcA)1 (S)1 (catalysed by HYAL4)
25. (GalNAc)2 (GlcA)1 (S)1 => (GalNAc)1 (GlcA)1 (S)1 (catalysed by HYAL4)
26. Chondroitin sulfate => (GalNAc)2 (GlcA)1 (S)2
27. hyaluronan => (GlcA)2 (GlcNAc)2 (catalysed by (HYAL2, HYAL4, HYAL2 (HYAL1)))
28. (GlcA)2 (GlcNAc)2 => (GlcA)1 (GlcNAc)2 (catalysed by GUSB)
29. (GlcA)1 (GlcNAc)2 => (GlcA)1 (GlcNAc)1 (catalysed by GeneProduct)
30. IDS -> OMIM:309900 Mucopolysaccharidosis, Type II (dashed line)
31. GALNS -> OMIM:253000 Mucopolysaccharidosis, Type IVA (dashed line)
32. GUSB -> OMIM:253220 Mucopolysaccharidosis, Type VII (dashed line)
33. IDUA -> OMIM:607014 Hurler Syndrome (dashed line)
34. GLB1 -> OMIM:230500 Gm1-Gangliosidosis, Type I; OMIM:253010 Mucopolysaccharidosis, Type IVB (dashed line)
35. SGSH -> OMIM:252900 Mucopolysaccharidosis, Type IIIA (dashed line)
36. ARSB -> OMIM:253200 Mucopolysaccharidosis, Type VI (dashed line)
37. GNS -> OMIM:252940 Mucopolysaccharidosis, Type IIID (dashed line)
38. NAGLU -> OMIM:252920 Mucopolysaccharidosis, Type IIIB (dashed line)
39. GlcAbeta is linked to GlcNAcbeta (cleaved by GUSB)
40. GlcNAcbeta is linked to GlcAbeta (cleaved by GeneProduct)
41. GlcAbeta is linked to GlcNAc (cleaved by GUSB)
42. OMIM:253220 Mucopolysaccharidosis, Type VII -> GUSB (dashed line)
43. GlcNAcbeta is linked to S (cleaved by ARSB)
44. GlcNAcbeta is linked to GlcAbeta (cleaved by HYAL4)
45. GlcAbeta is linked to GalNAc (cleaved by GUSB)
46. GalNAc is linked to S (cleaved by GALNS)
47. S is linked to Galbeta (inhibited by GALNS)
48. Galbeta is linked to GalbetaGlcNAcbeta (inhibited by GLB1)
49. GalbetaGlcNAcbeta is linked to S (inhibited by GNS)
50. GalbetaGlcNAcbeta is linked to Galbeta (inhibited by (HEXA, HEXB))
51. Galbeta is linked to GlcNAcalpha (inhibited by GLB1)
52. GlcNAcalpha is linked to S (inhibited by GNS)
53. S is linked to IdoAbeta (inhibited by IDS)
54. IdoAbeta is linked to GlcNalpha (cleaved by IDUA)
55. GlcNalpha is linked to GlcAbeta (cleaved by NAGLU)
56. GlcAbeta is linked to GlcNAcalpha (cleaved by GUSB)
57. GlcNAcalpha is linked to GlcAalpha (cleaved by NAGLU)
58. S is linked to GlcNalpha (cleaved by SGSH)
59. S is linked to GlcAbeta
60. S is linked to GlcNAcalpha (cleaved by GNS)
61. IdoAbeta is linked to S (cleaved by IDS)
62. IdoAbeta is linked to GalNAcbeta (cleaved by IDUA)
63. GalNAcbeta is linked to S (cleaved by ARSB)
64. GalNAcbeta is linked to GlcAbeta (cleaved by HYAL4)

Members (17): GNS, HPSE, GUSB, ARSB, IDUA, HEXA, HYAL2, SGSH, IDS, GALNS, HPSE2, HYAL4, GLB1, HYAL1, HGSNAT, NAGLU, HEXB

Compounds: Dermatan sulfate, Keratan sulfate, hyaluronan, (GalNAc)1 (GlcA)1 (S)1, (GlcA)1 (GlcNAc)2, (GlcA)2 (GlcNAc)2, Heparan sulfate, (GalNAc)2 (GlcA)1 (LIdoA)1 (S)3, (GlcA)1 (GlcNAc)1, (GlcA)2 (GlcN)1 (GlcNAc)1 (LIdoA)1 (S)4, (GlcA)1 (GlcNAc)1 (S)1, (GalNAc)2 (GlcA)1 (S)2, (GalNAc)2 (GlcA)1 (LIdoA)1 (S)2, (GlcA)2 (GlcN)1 (GlcNAc)1 (LIdoA)1 (S)3, (GalNAc)2 (GlcA)1 (S)1, (GlcA)2 (GlcNAc)1 (S)1, Chondroitin sulfate, (GlcA)2 (GlcN)1 (GlcNAc)1 (S)3, (GlcA)2 (GlcN)1 (GlcNAc)1 (S)2, (GlcA)2 (GlcNAc)2 (S)2, (GlcA)2 (GlcNAc)1 (S)2, (Gal)2 (GlcNAc)2 (S)3, (Gal)2 (GlcNAc)2 (S)2, (Gal)1 (GlcNAc)2 (S)2, (Gal)1 (GlcNAc)2 (S)1, (Gal)1 (GlcNAc)1 (S)1

Diagram labels: Hyaluronan; Chondroitin sulfate; Heparan sulfate; Keratan sulfate; Dermatan sulfate
References:
- Glycosaminoglycan degradation - Homo sapiens (human) KEGG. KEGG Pathway hsa00531
- Ghiselli G et al. (2016) Drugs affecting glycosaminoglycan metabolism. Drug Discov Today. PMID 27217160